RNA biosynthesis > organelle machinery
Chenopodium quinoa, MapMan bin assignment (MapMan store resource 546)

Identifier: 15.6
Parent bin: RNA biosynthesis
Child terms with annotated genes: RNA biosynthesis > organelle machinery > RNA polymerase activities (65); RNA biosynthesis > organelle machinery > transcriptional regulation (83)

RNA biosynthesis > organelle machinery > RNA polymerase activities (65):
aur62008121-ra, aur62021204-ra, aur62020042-ra, aur62034956-ra, aur62022566-ra, aur62026580-ra, aur62035555-ra, aur62025366-ra, aur62028361-ra, aur62013426-ra, aur62029828-ra, yp_009380120.1, aur62006007-ra, aur62014094-ra, aur62026890-ra, aur62039890-ra, aur62024082-ra, yp_009380122.1, aur62003041-ra, aur62021340-ra, aur62001685-ra, aur62021792-ra, aur62025863-ra, aur62007849-ra, aur62006072-ra,
aur62006815-ra, aur62040329-ra, aur62039342-ra, aur62030123-ra, aur62007403-ra, aur62007900-ra, aur62026600-ra, aur62035620-ra, aur62007717-ra, aur62007990-ra, aur62025360-ra, aur62016799-ra, aur62003173-ra, aur62009459-ra, aur62000641-ra, aur62041877-ra, aur62015997-ra, aur62020097-ra, aur62008306-ra, aur62006996-ra, yp_009380121.1, yp_009380162.1, aur62030035-ra, aur62023704-ra, aur62016294-ra,
aur62039407-ra, aur62002619-ra, aur62003083-ra, aur62000473-ra, aur62023140-ra, aur62010480-ra, aur62011482-ra, aur62006482-ra, aur62028699-ra, aur62028384-ra, aur62034974-ra, aur62030413-ra, aur62010416-ra, aur62021789-ra, aur62002489-ra

RNA biosynthesis > organelle machinery > transcriptional regulation (83):
- aur62010216-ra
- aur62022324-ra
- aur62006412-ra
- aur62006409-ra
- aur62032380-ra
- aur62029758-ra
- aur62029734-ra
- aur62014506-ra
- aur62016738-ra
- aur62044744-ra
- aur62041195-ra
- aur62029760-ra
- aur62012057-ra
- aur62024319-ra
- aur62029757-ra
- aur62012663-ra
- aur62029733-ra
- aur62038029-ra
- aur62019911-ra
- aur62027731-ra
- aur62024774-ra
- aur62006413-ra
- aur62006414-ra
- aur62017060-ra
- aur62021991-ra
- aur62041992-ra
- aur62016730-ra
- aur62024839-ra
- aur62011322-ra
- aur62013723-ra
- aur62041650-ra
- aur62019303-ra
- aur62043406-ra
- aur62014296-ra
- aur62035531-ra
- aur62014295-ra
- aur62006269-ra
- aur62018050-ra
- aur62006401-ra
- aur62029761-ra
- aur62006007-ra
- aur62035620-ra
- aur62006149-ra
- aur62011331-ra
- aur62018915-ra
- aur62043070-ra
- aur62002686-ra
- aur62006400-ra
- aur62006398-ra
- aur62023431-ra
- aur62029744-ra
- aur62040209-ra
- aur62029762-ra
- aur62029736-ra
- aur62019340-ra
- aur62007047-ra
- aur62004650-ra
- aur62029775-ra
- aur62013212-ra
- aur62006402-ra
- aur62034384-ra
- aur62018586-ra
- aur62000122-ra
- aur62020832-ra
- aur62008709-ra
- aur62006392-ra
- aur62006399-ra
- aur62006394-ra
- aur62040456-ra
- aur62037039-ra
- aur62041644-ra
- aur62023569-ra
- aur62032474-ra
- aur62009211-ra
- aur62029737-ra
- aur62030143-ra
- aur62029735-ra
- aur62029742-ra
- aur62021530-ra
- aur62039653-ra
- aur62032445-ra
- aur62040658-ra
- aur62006410-ra
